Pentose and glucuronate interconversion in Epilithonimonas mollis

Class: Carbohydrate metabolism. Proteins placed by automatic annotation (unreviewed entries).

Member: glucuronate isomerase (EC 5.3.1.12). Genes: uxaC (SAMN05444371_0213, A0A1M6N632), uxaC (SAMN05444371_0407, A0A1M6NGC0)
  D-glucuronate = D-fructuronate [RHEA:13049]
  aldehydo-D-galacturonate = keto-D-tagaturonate [RHEA:27702]
Member: mannonate dehydratase (EC 4.2.1.8). Genes: uxuA (SAMN05444371_0215, A0A1M6N6A7)
  D-mannonate = 2-dehydro-3-deoxy-D-gluconate + H2O [RHEA:20097]
